L-methionine biosynthesis via salvage pathway in Rubrivivax rivuli

Class: Amino-acid biosynthesis. Proteins placed by automatic annotation (unreviewed entries).

Sub-pathway: S-methyl-5-thio-alpha-D-ribose 1-phosphate from S-methyl-5'-thioadenosine (phosphorylase route)
Step 1 of 1: S-methyl-5'-thioadenosine phosphorylase (EC 2.4.2.28). Genes: mtnP (EOE66_09765, A0A437RHA6)
  S-methyl-5'-thioadenosine + phosphate = 5-(methylsulfanyl)-alpha-D-ribose 1-phosphate + adenine [RHEA:11852]

Sub-pathway: L-methionine from S-methyl-5-thio-alpha-D-ribose 1-phosphate
Step 1 of 6: S-methyl-5-thioribose-1-phosphate isomerase (EC 5.3.1.23). Genes: mtnA (EOE66_09760, A0A437RHB8)
  5-(methylsulfanyl)-alpha-D-ribose 1-phosphate = 5-(methylsulfanyl)-D-ribulose 1-phosphate [RHEA:19989]
  5-deoxy-alpha-D-ribose 1-phosphate = 5-deoxy-D-ribulose 1-phosphate [RHEA:61296]
